One subsystem of Gut microbiome atlas model msp_0737, a genome-scale metabolic model of unclassified Clostridiales Family XIII. Incertae Sedis (metagenomic species pangenome msp_0737): 5 reactions.
The model file names no subsystems; reactions are grouped by the subsystem or pathway that their identifiers have in BiGG, VMH, KEGG or MetaCyc, so a group may be only a fragment of its pathway.

1. rxn07849, EC 1.2.99.5
   H2O + Formylmethanofuran <-> Formate + Methanofuran  (cytosol)

2. Formate:NADP+ oxidoreductase, EC 1.2.1.43
   NADP + Formate -> NADPH + CO2  (cytosol)

3. ATP:D-fructose-6-phosphate 1-phosphotransferase, EC 2.7.1.11
   ATP + D-fructose-6-phosphate -> ADP + D-fructose-1,6-bisphosphate  (cytosol)

4. D-Fructose-1,6-bisphosphate 1-phosphohydrolase, EC 3.1.3.11
   H2O + D-fructose-1,6-bisphosphate -> Phosphate + H+ + D-fructose-6-phosphate  (cytosol)

5. D-Fructose-1,6-bisphosphate D-glyceraldehyde-3-phosphate-lyase, EC 4.1.2.13
   D-fructose-1,6-bisphosphate <-> Glycerone-phosphate + Glyceraldehyde3-phosphate  (cytosol)

Subsystem: Methane metabolism